Organism: Trifolium pratense
Source: MapMan bin assignment (PLAZA 5.0)

Genes assigned to this bin (1):
- TPR.G31325

MapMan bin: Cell cycle organisation > mitosis and meiosis > meiotic recombination > DNA strand exchange > RAD51c-XRCC3 accessory DSB repair heterodimer > component RAD51C
Identifier: 13.3.5.4.3.1
Parent bin: Cell cycle organisation > mitosis and meiosis > meiotic recombination > DNA strand exchange > RAD51c-XRCC3 accessory DSB repair heterodimer
